A KEGG organism pathway
Organism: Natronomonas pharaonis (Prokaryotes > Archaea > Methanobacteriota > Natronomonas)
The steps and any description are KEGG's general ones. This genome's genes are matched to them by orthology.

Genes:
  arsA1 (NP_1164A): arsenite/tail-anchored protein-transporting ATPase [K01551; EC 7.3.2.7, 7.3.-.-]
  arsA2 (NP_1382A): arsenite/tail-anchored protein-transporting ATPase [K01551; EC 7.3.2.7, 7.3.-.-]
  arsA3 (NP_1818A): arsenite/tail-anchored protein-transporting ATPase [K01551; EC 7.3.2.7, 7.3.-.-]
  RNA7S (NP_RNA7S): signal recognition particle 4.5S RNA [K01983]
  secD (NP_2522A): preprotein translocase subunit SecD [K03072]
  secF (NP_2524A): preprotein translocase subunit SecF [K03074]
  secY (NP_4900A): preprotein translocase subunit SecY [K03076]
  srp19 (NP_3812A): signal recognition particle subunit SRP19 [K03105]
  srp54 (NP_0096A): signal recognition particle subunit SRP54 [K03106; EC 3.6.5.4]
  ftsY (NP_0182A): fused signal recognition particle receptor [K03110]
  tatA1 (NP_4348A): sec-independent protein translocase protein TatA [K03116]
  tatA2 (NP_4350A): sec-independent protein translocase protein TatA [K03116]
  tatC1 (NP_1348A): sec-independent protein translocase protein TatC [K03118]
  tatC2 (NP_1350A): sec-independent protein translocase protein TatC [K03118]
  secE (NP_0812A): protein transport protein SEC61 subunit gamma and related proteins [K07342]
  sec11 (NP_0484A): signal peptidase I [K13280; EC 3.4.21.89]

Name of this pathway: Protein export - Natronomonas pharaonis
KEGG pathway nph03060
Class: Genetic Information Processing > Folding, sorting and degradation

The protein export is the active transport of proteins from the cytoplasm to the exterior of the cell, or to the periplasmic compartment in Gram-negative bacteria. The sec dependent pathway is the general protein export system that transports newly synthesized proteins into or across the cell membrane. The translocation channel is formed from a conserved trimeric membrane protein complex, called the Sec61/SecY complex. The twin-arginine translocation (Tat) pathway is another protein transport system that transports folded proteins in bacteria, archaea, and chloroplasts. Many Tat systems comprise three functionally different membrane proteins, TatA, TatB, and TatC, but TatA and TatE seem to have overlapping functions, with TatA having by far the more important role.
